Tetrahydrofolate interconversion in Agromyces fucosus

Class: One-carbon metabolism. Proteins placed by automatic annotation (unreviewed entries).

Member: glycine hydroxymethyltransferase (EC 2.1.2.1). Genes: glyA (ESP57_15295, A0A4V1QSC2)
  (6R)-5,10-methylene-5,6,7,8-tetrahydrofolate + glycine + H2O = (6S)-5,6,7,8-tetrahydrofolate + L-serine [RHEA:15481]
Member: methylenetetrahydrofolate reductase (NADH) (EC 1.5.1.54); methylenetetrahydrofolate reductase [NAD(P)H] (EC 1.5.1.20). Genes: ESP57_15660 (A0A4Q2JK02)
  (6S)-5-methyl-5,6,7,8-tetrahydrofolate + NAD(+) = (6R)-5,10-methylene-5,6,7,8-tetrahydrofolate + NADH + H(+) [RHEA:19821]
Member: methenyltetrahydrofolate cyclohydrolase (EC 3.5.4.9); methylenetetrahydrofolate dehydrogenase (NADP(+)) (EC 1.5.1.5). Genes: folD (ESP57_15300, A0A4Q2JLU3)
  (6R)-5,10-methenyltetrahydrofolate + H2O = (6R)-10-formyltetrahydrofolate + H(+) [RHEA:23700]
  (6R)-5,10-methylene-5,6,7,8-tetrahydrofolate + NADP(+) = (6R)-5,10-methenyltetrahydrofolate + NADPH [RHEA:22812]
